Organism: Spirodela polyrhiza
Source: MapMan bin assignment (MapMan store resource 545)

Genes assigned to this bin (2):
- spipo22g0005800
- spipo7g0033000

MapMan bin: Chromatin organisation > nucleosome remodeling > ISWI chromatin remodeling complexes > ISWI-CDM complex > component DDP
Identifier: 12.4.2.2.1
Parent bin: Chromatin organisation > nucleosome remodeling > ISWI chromatin remodeling complexes > ISWI-CDM complex
